fwgem Scytosiphon promiscuus MALE: glycolysis V (Pyrococcus)
Organism: Scytosiphon promiscuus
6 reactions and 24 genes.

reaction | equation | compartment | EC | gene rule | PMID
2PGADEHYDRAT-RXN: 2-Phospho-D-glycerate hydro-lyase | 2-phospho-D-glycerate ⇌ phosphoenolpyruvate + H2O | cytosol | - | (S_promiscuus_M_contig13_2275_1) or (S_promiscuus_M_contig4_12123_1) or (S_promiscuus_M_contig14_2866_1) | -
PEPDEPHOS-RXN: ATP:pyruvate O2-phosphotransferase | H+ + phosphoenolpyruvate + ADP → pyruvate + ATP | cytosol | - | (S_promiscuus_M_contig14_2867_1) or (S_promiscuus_M_contig5_14930_1) or (S_promiscuus_M_contig3_9101_1) or (S_promiscuus_M_contig42_13280_1) | -
3PGAREARR-RXN: phosphoglycerate mutase | 2-phospho-D-glycerate ⇌ 3-phospho-D-glycerate | cytosol | - | S_promiscuus_M_contig9_19121_1 | -
F16ALDOLASE-RXN: 1,6-Diphosphofructose aldolase | β-D-fructofuranose 1,6-bisphosphate ⇌ D-glyceraldehyde 3-phosphate + glycerone phosphate | cytosol | - | (S_promiscuus_M_contig4_12542_1) or (S_promiscuus_M_contig16_3410_1) or (S_promiscuus_M_contig56_15638_1) or (S_promiscuus_M_contig9_18998_1) or (S_promiscuus_M_contig11_1594_1) or (S_promiscuus_M_contig7_17065_1) or (S_promiscuus_M_contig2_5274_1) or (S_promiscuus_M_contig48_14054_1) or (S_promiscuus_M_contig6_15980_1) or (S_promiscuus_M_contig56_15638_1 and S_promiscuus_M_contig56_15637_1) | -
TRIOSEPISOMERIZATION-RXN: D-Glyceraldehyde-3-phosphate ketol-isomerase | D-glyceraldehyde 3-phosphate ⇌ glycerone phosphate | cytosol | - | (S_promiscuus_M_contig31_9842_1) or (S_promiscuus_M_contig65_16864_1) or (S_promiscuus_M_contig22_6542_1) | -
PGLUCISOM-RXN: beta-D-Glucose 6-phosphate ketol-isomerase | α-D-glucose 6-phosphate ⇌ β-D-fructofuranose 6-phosphate | cytosol | - | (S_promiscuus_M_contig46_13898_1) or (S_promiscuus_M_contig12_1845_1) or (S_promiscuus_M_contig18_4293_1) or (S_promiscuus_M_contig46_13898_1 and S_promiscuus_M_contig12_1845_1) | -

Genes: S_promiscuus_M_contig13_2275_1, S_promiscuus_M_contig4_12123_1, S_promiscuus_M_contig14_2866_1, S_promiscuus_M_contig9_19121_1, S_promiscuus_M_contig4_12542_1, S_promiscuus_M_contig16_3410_1, S_promiscuus_M_contig56_15638_1, S_promiscuus_M_contig9_18998_1, S_promiscuus_M_contig11_1594_1, S_promiscuus_M_contig7_17065_1, S_promiscuus_M_contig2_5274_1, S_promiscuus_M_contig48_14054_1, S_promiscuus_M_contig6_15980_1, S_promiscuus_M_contig56_15637_1, S_promiscuus_M_contig14_2867_1, S_promiscuus_M_contig5_14930_1, S_promiscuus_M_contig3_9101_1, S_promiscuus_M_contig42_13280_1, S_promiscuus_M_contig46_13898_1, S_promiscuus_M_contig12_1845_1, S_promiscuus_M_contig18_4293_1, S_promiscuus_M_contig31_9842_1, S_promiscuus_M_contig65_16864_1, S_promiscuus_M_contig22_6542_1